Protein export - Luidia clathrata (European starfish)
KEGG pathway arun03060
Organism: Luidia clathrata (European starfish) (Eukaryotes > Animals > other Deuterostomes > Echinoderms)
Derived from the reference map by orthology, which does not show that the pathway is active here.
Class: Genetic Information Processing > Folding, sorting and degradation

Genes:
* 117289735: mitochondrial inner membrane protein OXA1L-like [K03217]
* 117296391: signal recognition particle 54 kDa protein-like [K03106; EC 3.6.5.4]
* 117307364: protein transport protein Sec61 subunit alpha [K10956]
* 117291475: protein transport protein Sec61 subunit beta-like [K09481]
* 117302307: translocation protein SEC62-like [K12275]
* 117296449: translocation protein SEC63 homolog [K09540]
* 117302863: endoplasmic reticulum chaperone BiP-like [K09490; EC 5.6.1.10]
* 117301051: signal recognition particle 9 kDa protein-like [K03109]
* 117294024: signal recognition particle 14 kDa protein-like [K03104]
* 117295100: signal recognition particle subunit SRP72-like [K03108]
* 117292832: signal recognition particle subunit SRP68-like [K03107]
* 117287864: signal recognition particle 19 kDa protein-like [K03105]
* 117301839: signal recognition particle receptor subunit alpha homolog [K13431]
* 117302468: signal recognition particle receptor subunit beta-like [K12272]
* 117297781: ATPase ASNA1 homolog [K01551; EC 7.3.2.7, 7.3.-.-]
* 117292590: Golgi to ER traffic protein 4 homolog [K23387]
* 117307201: ubiquitin-like protein 4A [K23388]
* 117297815: small glutamine-rich tetratricopeptide repeat-containing protein alpha-like [K16365]
* 117296810: tail-anchored protein insertion receptor WRB-like [K22384]
* 117289283: transmembrane protein 208-like [K27164]
* 117302483: signal peptidase complex subunit 1-like [K12946; EC 3.4.-.-]
* 117298940: probable signal peptidase complex subunit 2 [K12947; EC 3.4.-.-]
* 117293437: signal peptidase complex subunit 3-like [K12948; EC 3.4.-.-]
* 117288605: signal peptidase complex catalytic subunit SEC11A [K13280; EC 3.4.21.89]
* 117305201: mitochondrial inner membrane protease subunit 1-like isoform X1 [K09647; EC 3.4.21.-]
* 117306775: mitochondrial inner membrane protease subunit 2-like [K09648; EC 3.4.21.-]
